Organism: Gallus gallus

Receptors in cell-cell communication lists:
- CD44: listed by ConnectomeDB2025; inferred from the human pair; PMID 29519253
- EGFR (Epidermal growth factor receptor (Fragment)): listed by ConnectomeDB2025; inferred from the human pair; PMID 33706413
- GPR39: listed by ConnectomeDB2025; inferred from the human pair; PMID 39455836

Ligand: GPNMB